EMBL GEMs Bacillus fastidiosus NBRC 101226: Cell Envelope Biosynthesis
Organism: Bacillus fastidiosus NBRC 101226
92 reactions and 34 genes.
The model file names no subsystems; reactions are grouped by the subsystem or pathway that their identifiers have in BiGG, VMH, KEGG or MetaCyc, so a group may be only a fragment of its pathway.

1. 3-oxoacyl-[acyl-carrier-protein] reductase (n-C4:0) (3OAR40), EC 1.1.1.100
   Acetoacetyl-ACP + H+ + NADPH <=> (3R)-3-Hydroxyacyl-[acyl-carrier protein] + NADP+  (cytosol)
   Genes: BFA01S_RS05920 or BFA01S_RS10685 or ymfI or BFA01S_RS17225

2. 3-hydroxyacyl-[acyl-carrier-protein] dehydratase (n-C4:0) (3HAD40), EC 4.2.1.58
   (3R)-3-Hydroxyacyl-[acyl-carrier protein] => But-2-enoyl-[acyl-carrier protein] + H2O  (cytosol)

3. Enoyl-[acyl-carrier-protein] reductase (NADH) (n-C4:0) (EAR40x), EC 2.3.1.-
   But-2-enoyl-[acyl-carrier protein] + H+ + NADH => Butyryl-ACP (n-C4:0ACP) + NAD+  (cytosol)
   Genes: BFA01S_RS13680

4. 3-oxoacyl-[acyl-carrier-protein] synthase (n-C6:0) (3OAS60), EC 2.3.1.86
   Butyryl-ACP (n-C4:0ACP) + H+ + Malonyl-[acyl-carrier protein] => 3-Oxohexanoyl-[acyl-carrier protein] + Acyl carrier protein + CO2  (cytosol)
   Genes: BFA01S_RS11095 or fabF

5. 3-oxoacyl-[acyl-carrier-protein] reductase (n-C6:0) (3OAR60), EC 2.3.1.86
   3-Oxohexanoyl-[acyl-carrier protein] + H+ + NADPH <=> (R)-3-Hydroxyhexanoyl-[acyl-carrier protein] + NADP+  (cytosol)
   Genes: BFA01S_RS05920 or BFA01S_RS10685 or ymfI or BFA01S_RS17225

6. 3-hydroxyacyl-[acyl-carrier-protein] dehydratase (n-C6:0) (3HAD60), EC 4.2.1.59
   (R)-3-Hydroxyhexanoyl-[acyl-carrier protein] => H2O + Trans-Hex-2-enoyl-[acyl-carrier protein]  (cytosol)

7. Enoyl-[acyl-carrier-protein] reductase (NADH) (n-C6:0) (EAR60x), EC 2.3.1.-
   H+ + NADH + Trans-Hex-2-enoyl-[acyl-carrier protein] => Hexanoyl-ACP (n-C6:0ACP) + NAD+  (cytosol)
   Genes: BFA01S_RS13680

8. 3-oxoacyl-[acyl-carrier-protein] synthase (n-C8:0) (3OAS80), EC 2.3.1.86
   H+ + Hexanoyl-ACP (n-C6:0ACP) + Malonyl-[acyl-carrier protein] => 3-Oxooctanoyl-[acyl-carrier protein] + Acyl carrier protein + CO2  (cytosol)
   Genes: BFA01S_RS11095 or fabF

9. 3-oxoacyl-[acyl-carrier-protein] reductase (n-C8:0) (3OAR80), EC 2.3.1.86
   3-Oxooctanoyl-[acyl-carrier protein] + H+ + NADPH <=> (R)-3-Hydroxyoctanoyl-[acyl-carrier protein] + NADP+  (cytosol)
   Genes: BFA01S_RS05920 or BFA01S_RS10685 or ymfI or BFA01S_RS17225

10. 3-hydroxyacyl-[acyl-carrier-protein] dehydratase (n-C8:0) (3HAD80), EC 4.2.1.59
   (R)-3-Hydroxyoctanoyl-[acyl-carrier protein] => H2O + Trans-Oct-2-enoyl-[acyl-carrier protein]  (cytosol)

11. Enoyl-[acyl-carrier-protein] reductase (NADH) (n-C8:0) (EAR80x), EC 2.3.1.-
   H+ + NADH + Trans-Oct-2-enoyl-[acyl-carrier protein] => NAD+ + Octanoyl-ACP (n-C8:0ACP)  (cytosol)
   Genes: BFA01S_RS13680

12. 3-oxoacyl-[acyl-carrier-protein] synthase (n-C10:0) (3OAS100), EC 2.3.1.86
   H+ + Malonyl-[acyl-carrier protein] + Octanoyl-ACP (n-C8:0ACP) => 3-Oxodecanoyl-[acyl-carrier protein] + Acyl carrier protein + CO2  (cytosol)
   Genes: BFA01S_RS11095 or fabF

13. 3-oxoacyl-[acyl-carrier-protein] reductase (n-C10:0) (3OAR100), EC 2.3.1.86
   3-Oxodecanoyl-[acyl-carrier protein] + H+ + NADPH <=> (R)-3-Hydroxydecanoyl-[acyl-carrier protein] + NADP+  (cytosol)
   Genes: BFA01S_RS05920 or BFA01S_RS10685 or ymfI or BFA01S_RS17225

14. 3-hydroxyacyl-[acyl-carrier-protein] dehydratase (n-C10:0) (3HAD100), EC 4.2.1.59
   (R)-3-Hydroxydecanoyl-[acyl-carrier protein] => H2O + Trans-Dec-2-enoyl-[acyl-carrier protein]  (cytosol)

15. Enoyl-[acyl-carrier-protein] reductase (NADH) (n-C10:0) (EAR100x), EC 2.3.1.-
   H+ + NADH + Trans-Dec-2-enoyl-[acyl-carrier protein] => Decanoyl-ACP (n-C10:0ACP) + NAD+  (cytosol)
   Genes: BFA01S_RS13680

16. 3-oxoacyl-[acyl-carrier-protein] synthase (n-C12:0) (3OAS120), EC 2.3.1.86
   Decanoyl-ACP (n-C10:0ACP) + H+ + Malonyl-[acyl-carrier protein] => 3-Oxododecanoyl-[acyl-carrier protein] + Acyl carrier protein + CO2  (cytosol)
   Genes: BFA01S_RS11095 or fabF

17. 3-oxoacyl-[acyl-carrier-protein] reductase (n-C12:0) (3OAR120), EC 2.3.1.86
   3-Oxododecanoyl-[acyl-carrier protein] + H+ + NADPH <=> (R)-3-Hydroxydodecanoyl-[acyl-carrier protein] + NADP+  (cytosol)
   Genes: BFA01S_RS05920 or BFA01S_RS10685 or ymfI or BFA01S_RS17225

18. 3-hydroxyacyl-[acyl-carrier-protein] dehydratase (n-C12:0) (3HAD120), EC 4.2.1.59
   (R)-3-Hydroxydodecanoyl-[acyl-carrier protein] => H2O + Trans-Dodec-2-enoyl-[acyl-carrier protein]  (cytosol)

19. Enoyl-[acyl-carrier-protein] reductase (NADH) (n-C12:0) (EAR120x), EC 2.3.1.-
   H+ + NADH + Trans-Dodec-2-enoyl-[acyl-carrier protein] => Dodecanoyl-ACP (n-C12:0ACP) + NAD+  (cytosol)
   Genes: BFA01S_RS13680

20. 3-oxoacyl-[acyl-carrier-protein] synthase (n-C14:0) (3OAS140), EC 2.3.1.86
   Dodecanoyl-ACP (n-C12:0ACP) + H+ + Malonyl-[acyl-carrier protein] => 3-Oxotetradecanoyl-[acyl-carrier protein] + Acyl carrier protein + CO2  (cytosol)
   Genes: BFA01S_RS11095 or fabF

21. 3-oxoacyl-[acyl-carrier-protein] reductase (n-C14:0) (3OAR140), EC 2.3.1.86
   3-Oxotetradecanoyl-[acyl-carrier protein] + H+ + NADPH <=> (R)-3-Hydroxytetradecanoyl-[acyl-carrier protein] + NADP+  (cytosol)
   Genes: BFA01S_RS05920 or BFA01S_RS10685 or ymfI or BFA01S_RS17225

22. 3-hydroxyacyl-[acyl-carrier-protein] dehydratase (n-C14:0) (3HAD140), EC 4.2.1.59
   (R)-3-Hydroxytetradecanoyl-[acyl-carrier protein] => H2O + Trans-Tetradec-2-enoyl-[acyl-carrier protein]  (cytosol)

23. Enoyl-[acyl-carrier-protein] reductase (NADH) (n-C14:0) (EAR140x), EC 2.3.1.-
   H+ + NADH + Trans-Tetradec-2-enoyl-[acyl-carrier protein] => Myristoyl-ACP (n-C14:0ACP) + NAD+  (cytosol)
   Genes: BFA01S_RS13680

24. 3-oxoacyl-[acyl-carrier-protein] synthase (n-C16:0) (3OAS160), EC 2.3.1.86
   H+ + Malonyl-[acyl-carrier protein] + Myristoyl-ACP (n-C14:0ACP) => 3-Oxohexadecanoyl-[acyl-carrier protein] + Acyl carrier protein + CO2  (cytosol)
   Genes: BFA01S_RS11095 or fabF

25. 3-oxoacyl-[acyl-carrier-protein] reductase (n-C16:0) (3OAR160), EC 2.3.1.86
   3-Oxohexadecanoyl-[acyl-carrier protein] + H+ + NADPH <=> R-3-hydroxypalmitoyl-[acyl-carrier protein] + NADP+  (cytosol)
   Genes: BFA01S_RS05920 or BFA01S_RS10685 or ymfI or BFA01S_RS17225

26. 3-hydroxyacyl-[acyl-carrier-protein] dehydratase (n-C16:0) (3HAD160), EC 4.2.1.59
   R-3-hydroxypalmitoyl-[acyl-carrier protein] => H2O + Trans-Hexadec-2-enoyl-[acyl-carrier protein]  (cytosol)

27. Enoyl-[acyl-carrier-protein] reductase (NADH) (n-C16:0) (EAR160x), EC 1.3.1.9
   H+ + NADH + Trans-Hexadec-2-enoyl-[acyl-carrier protein] => NAD+ + Palmitoyl-ACP (n-C16:0ACP)  (cytosol)
   Genes: BFA01S_RS13680

28. 3-oxoacyl-[acyl-carrier-protein] synthase (n-C18:0) (3OAS180), EC 2.3.1.41
   H+ + Malonyl-[acyl-carrier protein] + Palmitoyl-ACP (n-C16:0ACP) => 3-Oxooctadecanoyl-[acyl-carrier protein] + Acyl carrier protein + CO2  (cytosol)
   Genes: BFA01S_RS11095 or fabF

29. 3-oxoacyl-[acyl-carrier-protein] reductase (n-C18:0) (3OAR180), EC 1.1.1.100
   3-Oxooctadecanoyl-[acyl-carrier protein] + H+ + NADPH <=> (R)-3-Hydroxyoctadecanoyl-[acyl-carrier protein] + NADP+  (cytosol)
   Genes: BFA01S_RS05920 or BFA01S_RS10685 or ymfI or BFA01S_RS17225

30. 3-hydroxyacyl-[acyl-carrier-protein] dehydratase (n-C18:0) (3HAD180), EC 4.2.1.61
   (R)-3-Hydroxyoctadecanoyl-[acyl-carrier protein] => H2O + Trans-octadec-2-enoyl-[acyl-carrier protein]  (cytosol)

31. Enoyl-[acyl-carrier-protein] reductase (NADH) (n-C18:0) (EAR180x), EC 1.3.1.9
   H+ + NADH + Trans-octadec-2-enoyl-[acyl-carrier protein] => NAD+ + Octadecanoyl-ACP (n-C18:0ACP)  (cytosol)
   Genes: BFA01S_RS13680

32. Acyl-[acyl-carrier-protein] synthetase (n-C14:0) (AACPS1), EC 6.2.1.20
   Acyl carrier protein + ATP + Tetradecanoate (n-C14:0) => AMP + Myristoyl-ACP (n-C14:0ACP) + Diphosphate  (cytosol)

33. Acyl-[acyl-carrier-protein] synthetase  (n-C16:1) (AACPS4)
   Acyl carrier protein + ATP + Hexadecenoate (n-C16:1) => AMP + Cis-hexadec-9-enoyl-[acyl-carrier protein] (n-C16:1) + Diphosphate  (cytosol)

34. 3-oxoacyl-[acyl-carrier-protein] synthase (n-C18:1) (3OAS181), EC 2.3.1.179
   H+ + Cis-hexadec-9-enoyl-[acyl-carrier protein] (n-C16:1) + Malonyl-[acyl-carrier protein] => 3-oxo-cis-vacc-11-enoyl-[acyl-carrier protein] + Acyl carrier protein + CO2  (cytosol)
   Genes: BFA01S_RS11095 or fabF

35. 3-oxoacyl-[acyl-carrier-protein] reductase (n-C18:1) (3OAR181), EC 1.1.1.100
   3-oxo-cis-vacc-11-enoyl-[acyl-carrier protein] + H+ + NADPH => (R)-3-hydroxy-cis-vacc-11-enoyl-[acyl-carrier protein] + NADP+  (cytosol)
   Genes: BFA01S_RS05920 or BFA01S_RS10685 or ymfI or BFA01S_RS17225

36. 3-hydroxyacyl-[acyl-carrier-protein] dehydratase (n-C18:1) (3HAD181), EC 4.2.1.61
   (R)-3-hydroxy-cis-vacc-11-enoyl-[acyl-carrier protein] => H2O + Trans-3-cis-11-vacceoyl-[acyl-carrier protein]  (cytosol)

37. Enoyl-[acyl-carrier-protein] reductase (NADH) (n-C18:1) (EAR181x), EC 1.3.1.9
   H+ + NADH + Trans-3-cis-11-vacceoyl-[acyl-carrier protein] => NAD+ + Cis-octadec-11-enoyl-[acyl-carrier protein] (n-C18:1)  (cytosol)
   Genes: BFA01S_RS13680

38. Acyl-[acyl-carrier-protein] synthetase  (n-C18:1) (AACPS5)
   Acyl carrier protein + ATP + Octadecenoate (n-C18:1) => AMP + Cis-octadec-11-enoyl-[acyl-carrier protein] (n-C18:1) + Diphosphate  (cytosol)

39. Acyl-[acyl-carrier-protein] synthetase  (n-C12:0) (AACPS7), EC 6.2.1.
   Acyl carrier protein + ATP + Dodecanoate (n-C12:0) => AMP + Dodecanoyl-ACP (n-C12:0ACP) + Diphosphate  (cytosol)

40. Acyl-[acyl-carrier-protein] synthetase  (n-C8:0) (AACPS9), EC 6.2.1.
   Acyl carrier protein + ATP + Octanoate (n-C8:0) => AMP + Octanoyl-ACP (n-C8:0ACP) + Diphosphate  (cytosol)

41. Trans-2-decenoyl-ACP isomerase (T2DECAI)
   Trans-Dec-2-enoyl-[acyl-carrier protein] <=> Cis-dec-3-enoyl-[acyl-carrier protein] (n-C10:1)  (cytosol)

42. 3-oxoacyl-[acyl-carrier-protein] synthase (n-C12:1) (3OAS121), EC 2.3.1.41
   Cis-dec-3-enoyl-[acyl-carrier protein] (n-C10:1) + H+ + Malonyl-[acyl-carrier protein] => 3-oxo-cis-dodec-5-enoyl-[acyl-carrier protein] + Acyl carrier protein + CO2  (cytosol)
   Genes: BFA01S_RS11095 or fabF

43. 3-oxoacyl-[acyl-carrier-protein] reductase (n-C12:1) (3OAR121), EC 1.1.1.100
   3-oxo-cis-dodec-5-enoyl-[acyl-carrier protein] + H+ + NADPH => (R)-3-hydroxy-cis-dodec-5-enoyl-[acyl-carrier protein] + NADP+  (cytosol)
   Genes: BFA01S_RS05920 or BFA01S_RS10685 or ymfI or BFA01S_RS17225

44. 3-hydroxyacyl-[acyl-carrier-protein] dehydratase (n-C12:1) (3HAD121), EC 4.2.1.61
   (R)-3-hydroxy-cis-dodec-5-enoyl-[acyl-carrier protein] => H2O + Trans-3-cis-5-dodecenoyl-[acyl-carrier protein]  (cytosol)

45. Enoyl-[acyl-carrier-protein] reductase (NADH) (n-C12:1) (EAR121x), EC 1.3.1.9
   H+ + NADH + Trans-3-cis-5-dodecenoyl-[acyl-carrier protein] => Cis-dodec-5-enoyl-[acyl-carrier protein] (n-C12:1) + NAD+  (cytosol)
   Genes: BFA01S_RS13680

46. 3-oxoacyl-[acyl-carrier-protein] synthase (n-C14:1) (3OAS141), EC 2.3.1.41
   Cis-dodec-5-enoyl-[acyl-carrier protein] (n-C12:1) + H+ + Malonyl-[acyl-carrier protein] => 3-oxo-cis-myristol-7-eoyl-[acyl-carrier protein] + Acyl carrier protein + CO2  (cytosol)
   Genes: BFA01S_RS11095 or fabF

47. 3-oxoacyl-[acyl-carrier-protein] reductase (n-C14:1) (3OAR141), EC 1.1.1.100
   3-oxo-cis-myristol-7-eoyl-[acyl-carrier protein] + H+ + NADPH => (R)-3-hydroxy-cis-myristol-7-eoyl-[acyl-carrier protein] + NADP+  (cytosol)
   Genes: BFA01S_RS05920 or BFA01S_RS10685 or ymfI or BFA01S_RS17225

48. 3-hydroxyacyl-[acyl-carrier-protein] dehydratase (n-C14:1) (3HAD141), EC 4.2.1.61
   (R)-3-hydroxy-cis-myristol-7-eoyl-[acyl-carrier protein] => H2O + Trans-3-cis-7-myristoleoyl-[acyl-carrier protein]  (cytosol)

49. Enoyl-[acyl-carrier-protein] reductase (NADH) (n-C14:1) (EAR141x), EC 1.3.1.9
   H+ + NADH + Trans-3-cis-7-myristoleoyl-[acyl-carrier protein] => NAD+ + Cis-tetradec-7-enoyl-[acyl-carrier protein] (n-C14:1)  (cytosol)
   Genes: BFA01S_RS13680

50. 3-oxoacyl-[acyl-carrier-protein] synthase (n-C16:1) (3OAS161), EC 2.3.1.41
   H+ + Malonyl-[acyl-carrier protein] + Cis-tetradec-7-enoyl-[acyl-carrier protein] (n-C14:1) => 3-oxo-cis-palm-9-eoyl-[acyl-carrier protein] + Acyl carrier protein + CO2  (cytosol)
   Genes: BFA01S_RS11095 or fabF

51. 3-oxoacyl-[acyl-carrier-protein] reductase (n-C16:1) (3OAR161), EC 1.1.1.100
   3-oxo-cis-palm-9-eoyl-[acyl-carrier protein] + H+ + NADPH => (R)-3-hydroxy-cis-palm-9-eoyl-[acyl-carrier protein] + NADP+  (cytosol)
   Genes: BFA01S_RS05920 or BFA01S_RS10685 or ymfI or BFA01S_RS17225

52. 3-hydroxyacyl-[acyl-carrier-protein] dehydratase (n-C16:1) (3HAD161), EC 4.2.1.61
   (R)-3-hydroxy-cis-palm-9-eoyl-[acyl-carrier protein] => H2O + Trans-3-cis-9-palmitoleoyl-[acyl-carrier protein]  (cytosol)

53. Enoyl-[acyl-carrier-protein] reductase (NADH) (n-C16:1) (EAR161x), EC 1.3.1.9
   H+ + NADH + Trans-3-cis-9-palmitoleoyl-[acyl-carrier protein] => Cis-hexadec-9-enoyl-[acyl-carrier protein] (n-C16:1) + NAD+  (cytosol)
   Genes: BFA01S_RS13680

54. D-alanine-D-alanine ligase (reversible) (ALAALAr), EC 6.3.2.4
   2 D-Alanine + ATP <=> ADP + D-Alanyl-D-alanine + H+ + Phosphate  (cytosol)
   Genes: BFA01S_RS18790

55. UDP-N-acetylmuramoyl-L-alanyl-D-glutamyl-meso-2,6-diaminopimeloyl-D-alanyl-D-alanine synthetase (UGMDDS), EC 6.3.2.10
   D-Alanyl-D-alanine + ATP + UDP-N-acetylmuramoyl-L-alanyl-D-gamma-glutamyl-meso-2,6-diaminopimelate => ADP + H+ + Phosphate + UDP-N-acetylmuramoyl-L-alanyl-D-glutamyl-meso-2,6-diaminopimeloyl-D-alanyl-D-alanine  (cytosol)
   Genes: BFA01S_RS18795

56. Phospho-N-acetylmuramoyl-pentapeptide-transferase (meso-2,6-diaminopimelate) (PAPPT3), EC 2.7.8.13
   Undecaprenyl phosphate + UDP-N-acetylmuramoyl-L-alanyl-D-glutamyl-meso-2,6-diaminopimeloyl-D-alanyl-D-alanine => Undecaprenyl-diphospho-N-acetylmuramoyl-L-alanyl-D-glutamyl-meso-2,6-diaminopimeloyl-D-alanyl-D-alanine + UMP  (cytosol)
   Genes: mraY

57. UDP-N-acetylglucosamine-N-acetylmuramyl-(pentapeptide)pyrophosphoryl-undecaprenol N-acetylglucosamine transferase (UAGPT3), EC 2.4.1.227
   UDP-N-acetyl-D-glucosamine + Undecaprenyl-diphospho-N-acetylmuramoyl-L-alanyl-D-glutamyl-meso-2,6-diaminopimeloyl-D-alanyl-D-alanine => H+ + Undecaprenyl-diphospho-N-acetylmuramoyl-(N-acetylglucosamine)-L-ala-D-glu-meso-2,6-diaminopimeloyl-D-ala-D-ala + UDP  (cytosol)
   Genes: murG

58. PBP substrate translocator (UAAGMDt)
   Undecaprenyl-diphospho-N-acetylmuramoyl-(N-acetylglucosamine)-L-ala-D-glu-meso-2,6-diaminopimeloyl-D-ala-D-ala [cytosol] <=> Undecaprenyl-diphospho-N-acetylmuramoyl-(N-acetylglucosamine)-L-ala-D-glu-meso-2,6-diaminopimeloyl-D-ala-D-ala [extracellular space]
   Genes: BFA01S_RS15405

59. Murein polymerizing transglycosylase 2 (three linked units) (MPTG2ex)
   Two linked disacharide pentapeptide murein units (uncrosslinked, middle of chain) + Undecaprenyl-diphospho-N-acetylmuramoyl-(N-acetylglucosamine)-L-ala-D-glu-meso-2,6-diaminopimeloyl-D-ala-D-ala => H+ + Three linked disacharide pentapeptide murein units (uncrosslinked, middle of chain) + Undecaprenyl diphosphate  (extracellular space)
   Genes: BFA01S_RS03805

60. Murein crosslinking transpeptidase 1A:(A2pm->D-ala) (periplasm) (MCTP2Aex)
   Three linked disacharide pentapeptide murein units (uncrosslinked, middle of chain) => 2 D-Alanine + Three disacharide linked murein units (pentapeptide crosslinked tetrapeptide (A2pm->D-ala) tetrapeptide corsslinked tetrapeptide (A2pm->D-ala)) (middle of chain)  (extracellular space)
   Genes: BFA01S_RS03805

61. Murein D,D-carboxypeptidase (murein5px4px4p) (periplasm) (MDDCP2ex), EC 3.4.16.4
   H2O + Three disacharide linked murein units (pentapeptide crosslinked tetrapeptide (A2pm->D-ala) tetrapeptide corsslinked tetrapeptide (A2pm->D-ala)) (middle of chain) => D-Alanine + Three disacharide linked murein units (tetrapeptide crosslinked tetrapeptide (A2pm->D-ala) & tetrapeptide corsslinked tetrapeptide (A2pm->D-ala)) (middle of chain)  (extracellular space)
   Genes: BFA01S_RS04195 or BFA01S_RS13000

62. Undecaprenyl-diphosphatase (periplasm) (UDCPDPex)
   H2O + Undecaprenyl diphosphate => H+ + Phosphate + Undecaprenyl phosphate  (extracellular space)
   Genes: BFA01S_RS03385

63. Murein polymerizing transglycosylase (MPTGex)
   2 Undecaprenyl-diphospho-N-acetylmuramoyl-(N-acetylglucosamine)-L-ala-D-glu-meso-2,6-diaminopimeloyl-D-ala-D-ala => 2 H+ + Two linked disacharide pentapeptide murein units (uncrosslinked, middle of chain) + 2 Undecaprenyl diphosphate  (extracellular space)
   Genes: BFA01S_RS03805

64. Murein crosslinking transpeptidase 1A:(A2pm->D-ala) (periplasm) (MCTP1Aex)
   Two linked disacharide pentapeptide murein units (uncrosslinked, middle of chain) => D-Alanine + Two disacharide linked murein units, pentapeptide crosslinked tetrapeptide (A2pm->D-ala) (middle of chain)  (extracellular space)
   Genes: BFA01S_RS03805

65. Murein D,D-carboxypeptidase (murein5px4p) (periplasm) (MDDCP1ex), EC 3.4.16.4
   H2O + Two disacharide linked murein units, pentapeptide crosslinked tetrapeptide (A2pm->D-ala) (middle of chain) => D-Alanine + Two disacharide linked murein units, tetrapeptide corsslinked tetrapeptide (A2pm->D-ala) (middle of chain)  (extracellular space)
   Genes: BFA01S_RS04195 or BFA01S_RS13000

66. Murein crosslinking transpeptidase 1B:(A2pm->A2pm) (periplasm) (MCTP1Bex)
   Two linked disacharide pentapeptide murein units (uncrosslinked, middle of chain) => D-Alanyl-D-alanine + Two disacharide linked murein units, pentapeptide corsslinked tripeptide (A2pm->A2pm) (middle of chain)  (extracellular space)
   Genes: BFA01S_RS03805

67. Murein D,D-carboxypeptidase (murein5p5p) (periplasm) (MDDCP3ex), EC 3.4.16.4
   H2O + Two linked disacharide pentapeptide murein units (uncrosslinked, middle of chain) => D-Alanine + Two linked disacharide pentapeptide and tetrapeptide murein units (uncrosslinked, middle of chain)  (extracellular space)
   Genes: BFA01S_RS04195 or BFA01S_RS13000

68. Murein D,D-carboxypeptidase (murein5p4p) (periplasm) (MDDCP4ex), EC 3.4.16.4
   H2O + Two linked disacharide pentapeptide and tetrapeptide murein units (uncrosslinked, middle of chain) => D-Alanine + Two linked disacharide tetrapeptide murein units (uncrosslinked, middle of chain)  (extracellular space)
   Genes: BFA01S_RS04195 or BFA01S_RS13000

69. Fatty-acid-CoA thioesterase (tetradecanoate) (FACOAE140), EC 3.1.2.2
   H2O + Tetradecanoyl-CoA (n-C14:0CoA) => CoA + H+ + Tetradecanoate (n-C14:0)  (cytosol)
   Genes: BFA01S_RS12950

70. Fatty-acid-CoA thioesterase (hexadecanoate) (FACOAE160), EC 3.1.2.22
   H2O + Palmitoyl-CoA (n-C16:0CoA) => CoA + H+ + Hexadecanoate (n-C16:0)  (cytosol)
   Genes: BFA01S_RS12950

71. Fatty-acid-CoA thioesterase (octadecenoate) (FACOAE181)
   H2O + Octadecenoyl-CoA (n-C18:1CoA) => CoA + H+ + Octadecenoate (n-C18:1)  (cytosol)

72. Fatty-acid-CoA thioesterase (octanoate) (FACOAE80)
   H2O + Octanoyl-CoA (n-C8:0CoA) => CoA + H+ + Octanoate (n-C8:0)  (cytosol)

73. Fatty-acid-CoA ligase (tetradecenoate transport via vectoral Co-A coupling) (FACOAL141t2pp)
   ATP [cytosol] + CoA [cytosol] + H+ [periplasm] + Tetradecenoate (n-C14:1) [periplasm] => AMP [cytosol] + H+ [cytosol] + Diphosphate [cytosol] + Tetradecenoyl-CoA (n-C14:1CoA) [cytosol]

74. Fatty-acid-CoA thioesterase (tetradecenoate) (FACOAE141)
   H2O + Tetradecenoyl-CoA (n-C14:1CoA) => CoA + H+ + Tetradecenoate (n-C14:1)  (cytosol)

75. Fatty-acid-CoA ligase (hexadecenoate transport via vectoral Co-A coupling) (FACOAL161t2pp)
   ATP [cytosol] + CoA [cytosol] + H+ [periplasm] + Hexadecenoate (n-C16:1) [periplasm] => AMP [cytosol] + H+ [cytosol] + Hexadecenoyl-CoA (n-C16:1CoA) [cytosol] + Diphosphate [cytosol]

76. Fatty-acid-CoA thioesterase (hexadecenoate) (FACOAE161)
   H2O + Hexadecenoyl-CoA (n-C16:1CoA) => CoA + H+ + Hexadecenoate (n-C16:1)  (cytosol)
   Genes: BFA01S_RS12950

77. Glucosamine-1-phosphate N-acetyltransferase (G1PACT), EC 2.3.1.157
   Acetyl-CoA + D-Glucosamine 1-phosphate => N-Acetyl-D-glucosamine 1-phosphate + CoA + H+  (cytosol)
   Genes: glmU

78. UDP-N-acetylglucosamine diphosphorylase (UAGDP), EC 2.7.7.23
   N-Acetyl-D-glucosamine 1-phosphate + H+ + UTP => Diphosphate + UDP-N-acetyl-D-glucosamine  (cytosol)
   Genes: glmU

79. UDP-N-acetylglucosamine 1-carboxyvinyltransferase (UAGCVT), EC 2.5.1.7
   Phosphoenolpyruvate + UDP-N-acetyl-D-glucosamine => Phosphate + UDP-N-acetyl-3-O-(1-carboxyvinyl)-D-glucosamine  (cytosol)
   Genes: murA or murA

80. UDP-N-acetylenolpyruvoylglucosamine reductase (UAPGR), EC 1.3.1.98
   H+ + NADPH + UDP-N-acetyl-3-O-(1-carboxyvinyl)-D-glucosamine => NADP+ + UDP-N-acetylmuramate  (cytosol)
   Genes: murB

81. UDP-N-acetylmuramoyl-L-alanine synthetase (UAMAS), EC 6.3.2.8
   L-Alanine + ATP + UDP-N-acetylmuramate => ADP + H+ + Phosphate + UDP-N-acetylmuramoyl-L-alanine  (cytosol)
   Genes: murC

82. UDP-N-acetylmuramoyl-L-alanyl-D-glutamate synthetase (UAMAGS), EC 6.3.2.9
   ATP + D-Glutamate + UDP-N-acetylmuramoyl-L-alanine => ADP + H+ + Phosphate + UDP-N-acetylmuramoyl-L-alanyl-D-glutamate  (cytosol)
   Genes: WP_066232479.1

83. UDP-N-acetylmuramoyl-L-alanyl-D-glutamyl-meso-2,6-diaminopimelate synthetase (UAAGDS), EC 6.3.2.13
   Meso-2,6-Diaminoheptanedioate + ATP + UDP-N-acetylmuramoyl-L-alanyl-D-glutamate => ADP + H+ + Phosphate + UDP-N-acetylmuramoyl-L-alanyl-D-gamma-glutamyl-meso-2,6-diaminopimelate  (cytosol)
   Genes: BFA01S_RS15370

84. UTP-glucose-1-phosphate uridylyltransferase (irreversible) (GALUi), EC 2.7.7.9
   D-Glucose 1-phosphate + H+ + UTP => Diphosphate + UDPglucose  (cytosol)
   Genes: galU

85. UDPglucose 6-dehydrogenase (UDPGD), EC 1.1.1.22
   H2O + 2 NAD+ + UDPglucose => 3 H+ + 2 NADH + UDP-D-glucuronate  (cytosol)
   Genes: BFA01S_RS02940 or BFA01S_RS10325 or BFA01S_RS15155

86. GDP-mannose phyrophosphatase (GDPMNP), EC 3.6.1.21
   GDP-D-mannose + H2O => GMP + 2 H+ + D-Mannose 1-phosphate  (cytosol)

87. Glutamine-fructose-6-phosphate transaminase (GF6PTA), EC 2.6.1.16
   D-Fructose 6-phosphate + L-Glutamine => D-Glucosamine 6-phosphate + L-Glutamate  (cytosol)
   Genes: glmS

88. Phosphoglucosamine mutase (PGAMT), EC 5.4.2.10
   D-Glucosamine 1-phosphate <=> D-Glucosamine 6-phosphate  (cytosol)
   Genes: glmM

89. Glutamate racemase (GLUR), EC 5.1.1.3
   D-Glutamate <=> L-Glutamate  (cytosol)
   Genes: racE

90. Murein D,D-carboxypeptidase (murein5p3p) (periplasm) (MDDCP5ex), EC 3.4.16.4
   H2O + Two linked disacharide pentapeptide and tripeptide murein units (uncrosslinked, middle of chain) => D-Alanine + Two linked disacharide tetrapeptide and tripeptide murein units (uncrosslinked, middle of chain)  (extracellular space)
   Genes: BFA01S_RS04195 or BFA01S_RS13000

91. Myo-inositol 1-phosphatase (MI1PP), EC 3.1.3.25
   H2O + 1D-myo-Inositol 1-phosphate => Myo-Inositol + Phosphate  (cytosol)
   Genes: BFA01S_RS20665

92. Undecaprenyl-diphosphatase (UDCPDP)
   H2O + Undecaprenyl diphosphate => H+ + Phosphate + Undecaprenyl phosphate  (cytosol)
   Genes: BFA01S_RS03385 or BFA01S_RS11945 or bacA or WP_066235186.1

Genes: BFA01S_RS05920, BFA01S_RS10685, ymfI, BFA01S_RS17225, BFA01S_RS11095, fabF, BFA01S_RS18790, BFA01S_RS13680, BFA01S_RS12950, glmU, galU, glmS, racE, BFA01S_RS03805, BFA01S_RS04195, BFA01S_RS13000, BFA01S_RS20665, mraY, glmM, BFA01S_RS15370, BFA01S_RS15405, murA, murG, WP_066232479.1, murC, murB, BFA01S_RS03385, BFA01S_RS11945, bacA, WP_066235186.1, BFA01S_RS02940, BFA01S_RS10325, BFA01S_RS15155, BFA01S_RS18795